A KEGG organism pathway
Organism: Robertmurraya phoenicis (Prokaryotes > Bacteria > Bacilli > Robertmurraya)
Derived from the reference map by orthology, which does not show that the pathway is active here.
Only part of this genome's gene assignments is listed here.

Reactions:
  Cobalt-sirohydrochlorin => Cobalt-factor III. Cobalt-sirohydrochlorin + S-Adenosyl-L-methionine <=> Cobalt-factor III + S-Adenosyl-L-homocysteine (R05808, EC 2.1.1.151). Catalysed by precorrin-2/cobalt-factor-2 C20-methyltransferase: cobI (AA0X71_16160).
  Precorrin 2 => Precorrin 3A. S-Adenosyl-L-methionine + Precorrin 2 <=> S-Adenosyl-L-homocysteine + Precorrin 3A + H+ (R03948, EC 2.1.1.130). Catalysed by precorrin-2/cobalt-factor-2 C20-methyltransferase: cobI.
  L-Glutamyl-tRNA(Glu) => (S)-4-Amino-5-oxopentanoate. L-Glutamyl-tRNA(Glu) + NADPH + H+ <=> (S)-4-Amino-5-oxopentanoate + tRNA(Glu) + NADP+ (R04109, EC 1.2.1.70). Catalysed by glutamyl-tRNA reductase: hemA (AA0X71_07125).
  Uroporphyrinogen III => Coproporphyrinogen III. Uroporphyrinogen III <=> Coproporphyrinogen III + 4 CO2 (R03197, EC 4.1.1.37). Catalysed by uroporphyrinogen decarboxylase: hemE (AA0X71_17200).
  Uroporphyrinogen I => Coproporphyrinogen I. Uroporphyrinogen I <=> Coproporphyrinogen I + 4 CO2 (R04972, EC 4.1.1.37). Catalysed by uroporphyrinogen decarboxylase: hemE.

The pathway described above: Porphyrin metabolism - Robertmurraya phoenicis
KEGG pathway rpho00860
Class: Metabolism > Metabolism of cofactors and vitamins
